Receptor: Csf1r
Organism: Rattus norvegicus
Protein name: Macrophage colony-stimulating factor 1 receptor

Ligands in cell-cell communication lists:
- Csf1 (Macrophage colony-stimulating factor 1): listed by ConnectomeDB2025; inferred from the human pair; PMID 2408759, 8355686
- Il34 (Interleukin-34): listed by ConnectomeDB2025; inferred from the human pair; PMID 18467591
- Trem2: listed by ConnectomeDB2025; inferred from the human pair; PMID 33841415